Organism: Mesorhizobium prunaredense. Proteins placed by automatic annotation (unreviewed entries).

Sub-pathway: 7,8-diaminononanoate from 8-amino-7-oxononanoate (SAM route)
Step 1 of 1: adenosylmethionine--8-amino-7-oxononanoate transaminase (EC 2.6.1.62). Genes: bioA (BQ8794_180141, A0A1R3V4K2)
  (8S)-8-amino-7-oxononanoate + S-adenosyl-L-methionine = S-adenosyl-4-methylsulfanyl-2-oxobutanoate + (7R,8S)-7,8-diammoniononanoate [RHEA:16861]

Sub-pathway: biotin from 7,8-diaminononanoate
Step 1 of 2: dethiobiotin synthase (EC 6.3.3.3). Genes: bioD (BQ8794_180142, A0A1R3V6C9)
  (7R,8S)-7,8-diammoniononanoate + CO2 + ATP = (4R,5S)-dethiobiotin + ADP + phosphate + 3 H(+) [RHEA:15805]
  (7R,8S)-8-amino-7-(carboxyamino)nonanoate + ATP = (4R,5S)-dethiobiotin + ADP + phosphate + H(+) [RHEA:63684]
Step 2 of 2: biotin synthase (EC 2.8.1.6). Genes: bioB (BQ8794_180144, A0A1R3V4J8)
  (4R,5S)-dethiobiotin + (sulfur carrier)-SH + 2 reduced [2Fe-2S]-[ferredoxin] + 2 S-adenosyl-L-methionine = (sulfur carrier)-H + biotin + 2 5'-deoxyadenosine + 2 L-methionine + 2 oxidized [2Fe-2S]-[ferredoxin] [RHEA:22060]

Not placed at a step:
Member. Genes: fabH (BQ8794_180140, A0A1R3V7M2)
  glutaryl-CoA + malonyl-[ACP] + H(+) = 3-oxo-6-carboxyhexanoyl-[ACP] + CO2 + CoA [RHEA:67904]
  malonyl-[ACP] + an acyl-CoA + H(+) = a 3-oxoacyl-[ACP] + CO2 + CoA [RHEA:44448]

Pathway: biotin biosynthesis (cofactor biosynthesis) in Mesorhizobium prunaredense.
